Organism: Homo sapiens
Evidence: text mining, prediction, high-throughput screens or automatic expansion of pathway diagrams; not curated as such by hand

Text-mined or predicted regulation:
Transcription factors without a cited paper, each regulates transcription of [this gene product]: CEBPA, EGR1, FOS, MITF, RUNX1, STAT1, TFAP2C [PAZAR, DoRothEA confidence D]; FOXA1 [HOCOMOCO, JASPAR, PAZAR, DoRothEA confidence C]; GLYR1, IRF3, NR2C2, OTX2, PAX6, SIX2 [ReMap, DoRothEA confidence D]; NFYA, NFYB [ENCODE-proximal]

Target: DROSHA
Identifier: Q9NRR4
Protein name: Ribonuclease 3